49283.16 (emmamglass/ProbioticsAndWomensHealth): Caffeine metabolism
Organism: Paenibacillus thiaminolyticus
8 reactions and 1 gene.
The model file names no subsystems; reactions are grouped by the subsystem or pathway that their identifiers have in BiGG, VMH, KEGG or MetaCyc, so a group may be only a fragment of its pathway.
Gene identifiers with a prefix, such as pye:A6J80_10900, appear to be sequence matches in KEGG and can belong to other species.

1. rxn07760, EC 1.13.12.-
   1-Methylxanthine + NADPH + O2 + H+ => H2O + NADP + Formaldehyde + XAN  (cytosol)
   Genes: pye:A6J80_10900

2. rxn07746, EC 1.13.12.-
   Caffeine + NADPH + O2 + H+ => Theobromine + H2O + NADP + Formaldehyde  (cytosol)
   Genes: pye:A6J80_10900

3. rxn07763, EC 1.13.12.-
   Theophylline + NADH + O2 + H+ => 3-Methylxanthine + H2O + NAD + Formaldehyde  (cytosol)
   Genes: pye:A6J80_10900

4. rxn07745, EC 1.13.12.-, 1.14.13.178
   NADH + O2 + H+ + Caffeine => H2O + NAD + Formaldehyde + Theobromine  (cytosol)
   Genes: pye:A6J80_10900

5. rxn07764, EC 1.13.12.-
   NADPH + O2 + H+ + Theophylline => H2O + NADP + Formaldehyde + 3-Methylxanthine  (cytosol)
   Genes: pye:A6J80_10900

6. rxn07747, EC 1.13.12.-
   Paraxanthine + NADH + O2 + H+ => 7-Methylxanthine + H2O + NAD + Formaldehyde  (cytosol)
   Genes: pye:A6J80_10900

7. rxn07759, EC 1.13.12.-
   NADH + O2 + H+ + 1-Methylxanthine => H2O + NAD + Formaldehyde + XAN  (cytosol)
   Genes: pye:A6J80_10900

8. rxn07748, EC 1.13.12.-
   NADPH + O2 + H+ + Paraxanthine => H2O + NADP + Formaldehyde + 7-Methylxanthine  (cytosol)
   Genes: pye:A6J80_10900